Type IVB secretion/DNA transfer system in Anabaena cylindrica PCC 7122

Genome GCF_000317695.1 (Cyanobacteriota); 1 of 7 orthologous groups present.

- DotG, Type IVB secretion/DNA transfer system protein DotG/IcmE, contains pentapeptide repeats (COG1357): ANACY_RS00115 (WP_015212293.1, 129 aa), ANACY_RS00185 (WP_150111056.1, 219 aa), ANACY_RS00190 (WP_015212309.1, 490 aa), ANACY_RS03120 (WP_015212875.1, 450 aa), ANACY_RS03820 (WP_015213008.1, 168 aa), ANACY_RS05475 (WP_015213331.1, 223 aa), ANACY_RS05520 (WP_015213336.1, 166 aa), ANACY_RS08440 (WP_015213860.1, 122 aa), ANACY_RS09070 (WP_015213982.1, 270 aa), ANACY_RS09765 (WP_015214119.1, 221 aa), ANACY_RS09875 (WP_015214137.1, 943 aa), ANACY_RS11650 (WP_015214440.1, 269 aa), ANACY_RS11725 (WP_015214455.1, 151 aa), ANACY_RS11830 (WP_015214475.1, 168 aa), ANACY_RS12260 (WP_015214559.1, 212 aa), ANACY_RS12570 (WP_015214618.1, 330 aa), ANACY_RS13190 (WP_015214735.1, 440 aa), ANACY_RS14710 (WP_242043074.1, 147 aa), ANACY_RS15825 (WP_015215226.1, 189 aa), ANACY_RS17100 (WP_042466053.1, 240 aa), ANACY_RS17120 (WP_015215477.1, 127 aa), ANACY_RS17340 (WP_015215518.1, 535 aa), ANACY_RS17485 (WP_015215549.1, 223 aa), ANACY_RS18035 (WP_015215652.1, 332 aa), ANACY_RS21010 (WP_015216231.1, 131 aa), ANACY_RS21895 (WP_015216404.1, 182 aa), ANACY_RS22015 (WP_015216428.1, 260 aa), ANACY_RS23275 (WP_015216677.1, 162 aa), ANACY_RS23525 (WP_015216727.1, 706 aa), ANACY_RS23535 (WP_015216729.1, 943 aa), ANACY_RS23655 (WP_015216753.1, 519 aa), ANACY_RS25895 (WP_015217196.1, 256 aa), ANACY_RS25910 (WP_015217199.1, 708 aa), ANACY_RS26010 (WP_015217219.1, 167 aa), ANACY_RS29605 (WP_015217779.1, 665 aa), ANACY_RS30320 (WP_015217880.1, 444 aa), ANACY_RS30500 (WP_015214209.1, 402 aa), ANACY_RS30635 (WP_171815809.1, 346 aa), ANACY_RS30790 (WP_015217750.1, 475 aa), ANACY_RS32365 (WP_096713132.1, 110 aa), ANACY_RS33660 (WP_015214643.1, 150 aa)
Not found in this genome: DotC (COG6034), DotD (COG6035), DotE (COG6036), DotF (COG6037), DotH (COG6038), DotN (COG6039)
